Organism: Solanum tuberosum
Source: MapMan bin assignment (PLAZA 5.0)

Genes assigned to this bin (3):
- LOC102585254 (protein NBR1 homolog)
- PGSC0003DMG400007563
- LOC102582603 (protein NBR1 homolog)

MapMan bin: Protein homeostasis > autophagy > phagophore expansion > ATG8-binding cargo receptor activities > cargo receptor protein (NBR1)
Identifier: 19.3.3.1.2
Parent bin: Protein homeostasis > autophagy > phagophore expansion > ATG8-binding cargo receptor activities
